Organism: Camptotheca acuminata
Source: CacuminataCyc enzyme list, placed on PMN pathways by enzyme name (computationally predicted pathway/genome database)

Reaction steps:
1. UDP-N-acetyl-α-D-glucosamine + a (3R)-3-hydroxytetradecanoyl-[acp] => UDP-3-O-[(3R)-3-hydroxymyristoyl]-N-acetyl-α-D-glucosamine + a soluble [acyl-carrier protein] (EC 2.3.1.129)
   enzyme: UDP-N-acetylglucosamine acyltransferase, encoded by CACGENE09619
2. UDP-3-O-[(3R)-3-hydroxymyristoyl]-N-acetyl-α-D-glucosamine + H2O => UDP-3-O-[(3R)-3-hydroxymyristoyl]-α-D-glucosamine + acetate (EC 3.5.1.108)
   enzyme: UDP-3-O-acyl-N-acetylglucosamine deacetylase, encoded by CACGENE23832
3. a (3R)-3-hydroxytetradecanoyl-[acp] + UDP-3-O-[(3R)-3-hydroxymyristoyl]-α-D-glucosamine => UDP-2-N,3-O-bis[(3R)-3-hydroxytetradecanoyl]-α-D-glucosamine + a soluble [acyl-carrier protein] + H+ (EC 2.3.1.191)
   enzyme: UDP-3-O-(3-hydroxymyristoyl)glucosamine N-acyltransferase, encoded by CACGENE03435
4. H2O + UDP-2-N,3-O-bis[(3R)-3-hydroxytetradecanoyl]-α-D-glucosamine => 2 H+ + lipid X (E. coli) + UMP (EC 3.6.1.54)
   no enzyme is linked to this step in the database
5. lipid X (E. coli) + UDP-2-N,3-O-bis[(3R)-3-hydroxytetradecanoyl]-α-D-glucosamine => lipid A disaccharide (E. coli) + UDP + H+ (EC 2.4.1.182)
   enzyme: lipid A disaccharide synthase, encoded by CACGENE21584
6. lipid A disaccharide (E. coli) + ATP => lipid IVA (E. coli) + ADP + H+ (EC 2.7.1.130)
   enzyme: tetraacyldisaccharide 4'-kinase, encoded by CACGENE17858

Genes (5): CACGENE09619, CACGENE23832, CACGENE03435, CACGENE21584, CACGENE17858

Pathway name: lipid IVA biosynthesis

Identifier: NAGLIPASYN-PWY
Synonyms: lipid-A-precursor biosynthesis (E. coli)
Pathway class: Lipid IVA Biosynthesis
Linked pathways: UDP-N-acetyl-α-D-glucosamine -> UDP-N-acetyl-D-glucosamine biosynthesis I; lipid IVA (E. coli) -> Kdo transfer to lipid IVA I; a (3R)-3-hydroxytetradecanoyl-[acp] -> palmitate biosynthesis II (bacteria and plants)
Evidence in the reference record: experimental

Summary (from the reference record of this pathway):
Lipid A is a major cell envelop component of Gram-negative bacteria. There is no evidence of existence of lipid A in plants. However many gene homologous of the pathway have been identified from the Arabidopsis genome. It suggests that plants may use a similar pathway in synthesizing structural-similar compounds.
